# Integrated stress response (ISR) signaling pathway - Shewanella sedimentimangrovi
KEGG pathway ssem04156
Organism: Shewanella sedimentimangrovi (Prokaryotes > Bacteria > other Gammaproteobacteria > Shewanella)
The steps and any description are KEGG's general ones. This genome's genes are matched to them by orthology.
Only part of this genome's gene assignments is listed here.
Class: Cellular Processes > Cell growth and death

## Genes
- dnaK (JYB85_13135): molecular chaperone DnaK [K04043]
- groL (JYB85_15885): chaperonin GroEL [K04077; EC 5.6.1.7]
- htpG (JYB85_06990): molecular chaperone HtpG [K04079]
